# Vesicle trafficking > Golgi-ER retrograde trafficking > protein cargo receptor activities

Organism: Helianthus annuus
Source: MapMan bin assignment (PLAZA 5.0)

Vesicle trafficking > Golgi-ER retrograde trafficking > protein cargo receptor activities > cargo receptor (ERV-A) (6):
HanXRQChr03g0066931, HanXRQChr06g0171681, HanXRQChr09g0249601, HanXRQChr11g0338141, HanXRQChr15g0491371, HanXRQChr17g0541131

Vesicle trafficking > Golgi-ER retrograde trafficking > protein cargo receptor activities > cargo receptor (ERV-B) (2):
- HanXRQChr17g0541131
- HanXRQChr06g0171681

Vesicle trafficking > Golgi-ER retrograde trafficking > protein cargo receptor activities > cargo receptor (PDI-C) (4):
HanXRQChr03g0077341 HanXRQChr11g0337911 HanXRQChr04g0124441 HanXRQChr13g0407701

Vesicle trafficking > Golgi-ER retrograde trafficking > protein cargo receptor activities > K/HDEL-signature cargo receptor (ERD2) (3):
- HanXRQChr01g0022371
- HanXRQChr04g0114881
- HanXRQChr14g0436541

Vesicle trafficking > Golgi-ER retrograde trafficking > protein cargo receptor activities > membrane protein cargo receptor (RER1) (7):
HanXRQChr01g0030401, HanXRQChr03g0074631, HanXRQChr05g0135731, HanXRQChr09g0269021, HanXRQChr15g0479641, HanXRQChr15g0481111, HanXRQChr16g0501541

Identifier: 22.2.2
Parent bin: Vesicle trafficking > Golgi-ER retrograde trafficking
Child terms with annotated genes: Vesicle trafficking > Golgi-ER retrograde trafficking > protein cargo receptor activities > cargo receptor (ERV-A) (6); Vesicle trafficking > Golgi-ER retrograde trafficking > protein cargo receptor activities > cargo receptor (ERV-B) (2); Vesicle trafficking > Golgi-ER retrograde trafficking > protein cargo receptor activities > cargo receptor (PDI-C) (4); Vesicle trafficking > Golgi-ER retrograde trafficking > protein cargo receptor activities > K/HDEL-signature cargo receptor (ERD2) (3); Vesicle trafficking > Golgi-ER retrograde trafficking > protein cargo receptor activities > membrane protein cargo receptor (RER1) (7)
